Cell Envelope Biosynthesis in Kaistia soli DSM 19436
Subsystem of EMBL GEMs Kaistia soli DSM 19436, a genome-scale metabolic model of Kaistia soli DSM 19436. It holds 119 reactions and 48 genes.
The model file names no subsystems; reactions are grouped by the subsystem or pathway that their identifiers have in BiGG, VMH, KEGG or MetaCyc, so a group may be only a fragment of its pathway.

- Acetoacetyl-ACP + H+ + Nicotinamide adenine dinucleotide phosphate - reduced <-> (3R)-3-Hydroxyacyl-[acyl-carrier protein] + Nicotinamide adenine dinucleotide phosphate in the cytosol. 3-oxoacyl-[acyl-carrier-protein] reductase (n-C4:0) (EC 1.1.1.100), encoded by WP_073051054.1 or WP_073051410.1 or WP_073053084.1 or WP_073056118.1 or WP_073058773.1.
- (3R)-3-Hydroxyacyl-[acyl-carrier protein] -> But-2-enoyl-[acyl-carrier protein] + H2O in the cytosol. 3-hydroxyacyl-[acyl-carrier-protein] dehydratase (n-C4:0) (EC 4.2.1.58), encoded by WP_073053558.1 or WP_073053624.1 or WP_073055421.1.
- But-2-enoyl-[acyl-carrier protein] + H+ + Nicotinamide adenine dinucleotide - reduced -> Butyryl-ACP (n-C4:0ACP) + Nicotinamide adenine dinucleotide in the cytosol. Enoyl-[acyl-carrier-protein] reductase (NADH) (n-C4:0) (EC 2.3.1.-), encoded by WP_073053628.1.
- Butyryl-ACP (n-C4:0ACP) + H+ + Malonyl-[acyl-carrier protein] -> 3-Oxohexanoyl-[acyl-carrier protein] + Acyl carrier protein + CO2 in the cytosol. 3-oxoacyl-[acyl-carrier-protein] synthase (n-C6:0) (EC 2.3.1.86), encoded by WP_073051049.1 or WP_073053626.1 or WP_073057264.1.
- 3-Oxohexanoyl-[acyl-carrier protein] + H+ + Nicotinamide adenine dinucleotide phosphate - reduced <-> (R)-3-Hydroxyhexanoyl-[acyl-carrier protein] + Nicotinamide adenine dinucleotide phosphate in the cytosol. 3-oxoacyl-[acyl-carrier-protein] reductase (n-C6:0) (EC 2.3.1.86), encoded by WP_073051054.1 or WP_073051410.1 or WP_073053084.1 or WP_073056118.1 or WP_073058773.1.
- (R)-3-Hydroxyhexanoyl-[acyl-carrier protein] -> H2O + Trans-Hex-2-enoyl-[acyl-carrier protein] in the cytosol. 3-hydroxyacyl-[acyl-carrier-protein] dehydratase (n-C6:0) (EC 4.2.1.59), encoded by WP_073053558.1 or WP_073053624.1 or WP_073055421.1.
- H+ + Nicotinamide adenine dinucleotide - reduced + Trans-Hex-2-enoyl-[acyl-carrier protein] -> Hexanoyl-ACP (n-C6:0ACP) + Nicotinamide adenine dinucleotide in the cytosol. Enoyl-[acyl-carrier-protein] reductase (NADH) (n-C6:0) (EC 2.3.1.-), encoded by WP_073053628.1.
- H+ + Hexanoyl-ACP (n-C6:0ACP) + Malonyl-[acyl-carrier protein] -> 3-Oxooctanoyl-[acyl-carrier protein] + Acyl carrier protein + CO2 in the cytosol. 3-oxoacyl-[acyl-carrier-protein] synthase (n-C8:0) (EC 2.3.1.86), encoded by WP_073051049.1 or WP_073053626.1 or WP_073057264.1.
- 3-Oxooctanoyl-[acyl-carrier protein] + H+ + Nicotinamide adenine dinucleotide phosphate - reduced <-> (R)-3-Hydroxyoctanoyl-[acyl-carrier protein] + Nicotinamide adenine dinucleotide phosphate in the cytosol. 3-oxoacyl-[acyl-carrier-protein] reductase (n-C8:0) (EC 2.3.1.86), encoded by WP_073051054.1 or WP_073051410.1 or WP_073053084.1 or WP_073056118.1 or WP_073058773.1.
- (R)-3-Hydroxyoctanoyl-[acyl-carrier protein] -> H2O + Trans-Oct-2-enoyl-[acyl-carrier protein] in the cytosol. 3-hydroxyacyl-[acyl-carrier-protein] dehydratase (n-C8:0) (EC 4.2.1.59), encoded by WP_073053558.1 or WP_073053624.1 or WP_073055421.1.
- H+ + Nicotinamide adenine dinucleotide - reduced + Trans-Oct-2-enoyl-[acyl-carrier protein] -> Nicotinamide adenine dinucleotide + Octanoyl-ACP (n-C8:0ACP) in the cytosol. Enoyl-[acyl-carrier-protein] reductase (NADH) (n-C8:0) (EC 2.3.1.-), encoded by WP_073053628.1.
- H+ + Malonyl-[acyl-carrier protein] + Octanoyl-ACP (n-C8:0ACP) -> 3-Oxodecanoyl-[acyl-carrier protein] + Acyl carrier protein + CO2 in the cytosol. 3-oxoacyl-[acyl-carrier-protein] synthase (n-C10:0) (EC 2.3.1.86), encoded by WP_073051049.1 or WP_073053626.1 or WP_073057264.1.
- 3-Oxodecanoyl-[acyl-carrier protein] + H+ + Nicotinamide adenine dinucleotide phosphate - reduced <-> (R)-3-Hydroxydecanoyl-[acyl-carrier protein] + Nicotinamide adenine dinucleotide phosphate in the cytosol. 3-oxoacyl-[acyl-carrier-protein] reductase (n-C10:0) (EC 2.3.1.86), encoded by WP_073051054.1 or WP_073051410.1 or WP_073053084.1 or WP_073056118.1 or WP_073058773.1.
- (R)-3-Hydroxydecanoyl-[acyl-carrier protein] -> H2O + Trans-Dec-2-enoyl-[acyl-carrier protein] in the cytosol. 3-hydroxyacyl-[acyl-carrier-protein] dehydratase (n-C10:0) (EC 4.2.1.59), encoded by WP_073053558.1 or WP_073053624.1 or WP_073055421.1.
- H+ + Nicotinamide adenine dinucleotide - reduced + Trans-Dec-2-enoyl-[acyl-carrier protein] -> Decanoyl-ACP (n-C10:0ACP) + Nicotinamide adenine dinucleotide in the cytosol. Enoyl-[acyl-carrier-protein] reductase (NADH) (n-C10:0) (EC 2.3.1.-), encoded by WP_073053628.1.
- Decanoyl-ACP (n-C10:0ACP) + H+ + Malonyl-[acyl-carrier protein] -> 3-Oxododecanoyl-[acyl-carrier protein] + Acyl carrier protein + CO2 in the cytosol. 3-oxoacyl-[acyl-carrier-protein] synthase (n-C12:0) (EC 2.3.1.86), encoded by WP_073051049.1 or WP_073053626.1 or WP_073057264.1.
- 3-Oxododecanoyl-[acyl-carrier protein] + H+ + Nicotinamide adenine dinucleotide phosphate - reduced <-> (R)-3-Hydroxydodecanoyl-[acyl-carrier protein] + Nicotinamide adenine dinucleotide phosphate in the cytosol. 3-oxoacyl-[acyl-carrier-protein] reductase (n-C12:0) (EC 2.3.1.86), encoded by WP_073051054.1 or WP_073051410.1 or WP_073053084.1 or WP_073056118.1 or WP_073058773.1.
- (R)-3-Hydroxydodecanoyl-[acyl-carrier protein] -> H2O + Trans-Dodec-2-enoyl-[acyl-carrier protein] in the cytosol. 3-hydroxyacyl-[acyl-carrier-protein] dehydratase (n-C12:0) (EC 4.2.1.59), encoded by WP_073053558.1 or WP_073053624.1 or WP_073055421.1.
- H+ + Nicotinamide adenine dinucleotide - reduced + Trans-Dodec-2-enoyl-[acyl-carrier protein] -> Dodecanoyl-ACP (n-C12:0ACP) + Nicotinamide adenine dinucleotide in the cytosol. Enoyl-[acyl-carrier-protein] reductase (NADH) (n-C12:0) (EC 2.3.1.-), encoded by WP_073053628.1.
- Dodecanoyl-ACP (n-C12:0ACP) + H+ + Malonyl-[acyl-carrier protein] -> 3-Oxotetradecanoyl-[acyl-carrier protein] + Acyl carrier protein + CO2 in the cytosol. 3-oxoacyl-[acyl-carrier-protein] synthase (n-C14:0) (EC 2.3.1.86), encoded by WP_073051049.1 or WP_073053626.1 or WP_073057264.1.
- 3-Oxotetradecanoyl-[acyl-carrier protein] + H+ + Nicotinamide adenine dinucleotide phosphate - reduced <-> (R)-3-Hydroxytetradecanoyl-[acyl-carrier protein] + Nicotinamide adenine dinucleotide phosphate in the cytosol. 3-oxoacyl-[acyl-carrier-protein] reductase (n-C14:0) (EC 2.3.1.86), encoded by WP_073051054.1 or WP_073051410.1 or WP_073053084.1 or WP_073056118.1 or WP_073058773.1.
- (R)-3-Hydroxytetradecanoyl-[acyl-carrier protein] -> H2O + Trans-Tetradec-2-enoyl-[acyl-carrier protein] in the cytosol. 3-hydroxyacyl-[acyl-carrier-protein] dehydratase (n-C14:0) (EC 4.2.1.59), encoded by WP_073053558.1 or WP_073053624.1 or WP_073055421.1.
- H+ + Nicotinamide adenine dinucleotide - reduced + Trans-Tetradec-2-enoyl-[acyl-carrier protein] -> Myristoyl-ACP (n-C14:0ACP) + Nicotinamide adenine dinucleotide in the cytosol. Enoyl-[acyl-carrier-protein] reductase (NADH) (n-C14:0) (EC 2.3.1.-), encoded by WP_073053628.1.
- H+ + Malonyl-[acyl-carrier protein] + Myristoyl-ACP (n-C14:0ACP) -> 3-Oxohexadecanoyl-[acyl-carrier protein] + Acyl carrier protein + CO2 in the cytosol. 3-oxoacyl-[acyl-carrier-protein] synthase (n-C16:0) (EC 2.3.1.86), encoded by WP_073051049.1 or WP_073053626.1 or WP_073057264.1.
- 3-Oxohexadecanoyl-[acyl-carrier protein] + H+ + Nicotinamide adenine dinucleotide phosphate - reduced <-> R-3-hydroxypalmitoyl-[acyl-carrier protein] + Nicotinamide adenine dinucleotide phosphate in the cytosol. 3-oxoacyl-[acyl-carrier-protein] reductase (n-C16:0) (EC 2.3.1.86), encoded by WP_073051054.1 or WP_073051410.1 or WP_073053084.1 or WP_073056118.1 or WP_073058773.1.
- R-3-hydroxypalmitoyl-[acyl-carrier protein] -> H2O + Trans-Hexadec-2-enoyl-[acyl-carrier protein] in the cytosol. 3-hydroxyacyl-[acyl-carrier-protein] dehydratase (n-C16:0) (EC 4.2.1.59), encoded by WP_073053558.1 or WP_073053624.1 or WP_073055421.1.
- H+ + Nicotinamide adenine dinucleotide - reduced + Trans-Hexadec-2-enoyl-[acyl-carrier protein] -> Nicotinamide adenine dinucleotide + Palmitoyl-ACP (n-C16:0ACP) in the cytosol. Enoyl-[acyl-carrier-protein] reductase (NADH) (n-C16:0) (EC 1.3.1.9), encoded by WP_073053628.1.
- H+ + Malonyl-[acyl-carrier protein] + Palmitoyl-ACP (n-C16:0ACP) -> 3-Oxooctadecanoyl-[acyl-carrier protein] + Acyl carrier protein + CO2 in the cytosol. 3-oxoacyl-[acyl-carrier-protein] synthase (n-C18:0) (EC 2.3.1.41), encoded by WP_073051049.1 or WP_073053626.1 or WP_073057264.1.
- 3-Oxooctadecanoyl-[acyl-carrier protein] + H+ + Nicotinamide adenine dinucleotide phosphate - reduced <-> (R)-3-Hydroxyoctadecanoyl-[acyl-carrier protein] + Nicotinamide adenine dinucleotide phosphate in the cytosol. 3-oxoacyl-[acyl-carrier-protein] reductase (n-C18:0) (EC 1.1.1.100), encoded by WP_073051054.1 or WP_073051410.1 or WP_073053084.1 or WP_073056118.1 or WP_073058773.1.
- (R)-3-Hydroxyoctadecanoyl-[acyl-carrier protein] -> H2O + Trans-octadec-2-enoyl-[acyl-carrier protein] in the cytosol. 3-hydroxyacyl-[acyl-carrier-protein] dehydratase (n-C18:0) (EC 4.2.1.61), encoded by WP_073053558.1 or WP_073053624.1 or WP_073055421.1.
- H+ + Nicotinamide adenine dinucleotide - reduced + Trans-octadec-2-enoyl-[acyl-carrier protein] -> Nicotinamide adenine dinucleotide + Octadecanoyl-ACP (n-C18:0ACP) in the cytosol. Enoyl-[acyl-carrier-protein] reductase (NADH) (n-C18:0) (EC 1.3.1.9), encoded by WP_073053628.1.
- H+ + Nicotinamide adenine dinucleotide phosphate - reduced + Trans-octadec-2-enoyl-[acyl-carrier protein] -> Nicotinamide adenine dinucleotide phosphate + Octadecanoyl-ACP (n-C18:0ACP) in the cytosol. Enoyl-[acyl-carrier-protein] reductase (NADPH) (n-C18:0) (EC 1.3.1.10), encoded by WP_073053628.1.
- Acyl carrier protein + ATP + Tetradecanoate (n-C14:0) -> AMP + Myristoyl-ACP (n-C14:0ACP) + Diphosphate in the cytosol. Acyl-[acyl-carrier-protein] synthetase (n-C14:0) (EC 6.2.1.20), encoded by WP_073051529.1 or WP_073055248.1 or (WP_073051051.1 and WP_073055248.1).
- Acyl carrier protein + ATP + Tetradecenoate (n-C14:1) -> AMP + Diphosphate + Cis-tetradec-7-enoyl-[acyl-carrier protein] (n-C14:1) in the cytosol. Acyl-[acyl-carrier-protein] synthetase  (n-C14:1) (EC 6.2.1.20), encoded by WP_073051529.1 or WP_073055248.1 or (WP_073051051.1 and WP_073055248.1).
- H+ + Malonyl-[acyl-carrier protein] + Cis-tetradec-7-enoyl-[acyl-carrier protein] (n-C14:1) -> 3-oxo-cis-palm-9-eoyl-[acyl-carrier protein] + Acyl carrier protein + CO2 in the cytosol. 3-oxoacyl-[acyl-carrier-protein] synthase (n-C16:1) (EC 2.3.1.41), encoded by WP_073051049.1 or WP_073053626.1 or WP_073057264.1.
- 3-oxo-cis-palm-9-eoyl-[acyl-carrier protein] + H+ + Nicotinamide adenine dinucleotide phosphate - reduced -> (R)-3-hydroxy-cis-palm-9-eoyl-[acyl-carrier protein] + Nicotinamide adenine dinucleotide phosphate in the cytosol. 3-oxoacyl-[acyl-carrier-protein] reductase (n-C16:1) (EC 1.1.1.100), encoded by WP_073051054.1 or WP_073051410.1 or WP_073053084.1 or WP_073056118.1 or WP_073058773.1.
- (R)-3-hydroxy-cis-palm-9-eoyl-[acyl-carrier protein] -> H2O + Trans-3-cis-9-palmitoleoyl-[acyl-carrier protein] in the cytosol. 3-hydroxyacyl-[acyl-carrier-protein] dehydratase (n-C16:1) (EC 4.2.1.61), encoded by WP_073053558.1 or WP_073053624.1 or WP_073055421.1.
- H+ + Nicotinamide adenine dinucleotide - reduced + Trans-3-cis-9-palmitoleoyl-[acyl-carrier protein] -> Cis-hexadec-9-enoyl-[acyl-carrier protein] (n-C16:1) + Nicotinamide adenine dinucleotide in the cytosol. Enoyl-[acyl-carrier-protein] reductase (NADH) (n-C16:1) (EC 1.3.1.9), encoded by WP_073053628.1.
- H+ + Cis-hexadec-9-enoyl-[acyl-carrier protein] (n-C16:1) + Malonyl-[acyl-carrier protein] -> 3-oxo-cis-vacc-11-enoyl-[acyl-carrier protein] + Acyl carrier protein + CO2 in the cytosol. 3-oxoacyl-[acyl-carrier-protein] synthase (n-C18:1) (EC 2.3.1.179), encoded by WP_073051049.1 or WP_073053626.1 or WP_073057264.1.
- 3-oxo-cis-vacc-11-enoyl-[acyl-carrier protein] + H+ + Nicotinamide adenine dinucleotide phosphate - reduced -> (R)-3-hydroxy-cis-vacc-11-enoyl-[acyl-carrier protein] + Nicotinamide adenine dinucleotide phosphate in the cytosol. 3-oxoacyl-[acyl-carrier-protein] reductase (n-C18:1) (EC 1.1.1.100), encoded by WP_073051054.1 or WP_073051410.1 or WP_073053084.1 or WP_073056118.1 or WP_073058773.1.
- (R)-3-hydroxy-cis-vacc-11-enoyl-[acyl-carrier protein] -> H2O + Trans-3-cis-11-vacceoyl-[acyl-carrier protein] in the cytosol. 3-hydroxyacyl-[acyl-carrier-protein] dehydratase (n-C18:1) (EC 4.2.1.61), encoded by WP_073053558.1 or WP_073053624.1 or WP_073055421.1.
- H+ + Nicotinamide adenine dinucleotide - reduced + Trans-3-cis-11-vacceoyl-[acyl-carrier protein] -> Nicotinamide adenine dinucleotide + Cis-octadec-11-enoyl-[acyl-carrier protein] (n-C18:1) in the cytosol. Enoyl-[acyl-carrier-protein] reductase (NADH) (n-C18:1) (EC 1.3.1.9), encoded by WP_073053628.1.
- H+ + Nicotinamide adenine dinucleotide phosphate - reduced + Trans-3-cis-11-vacceoyl-[acyl-carrier protein] -> Nicotinamide adenine dinucleotide phosphate + Cis-octadec-11-enoyl-[acyl-carrier protein] (n-C18:1) in the cytosol. Enoyl-[acyl-carrier-protein] reductase (NADPH) (n-C18:1) (EC 1.3.1.10), encoded by WP_073053628.1.
- Acyl carrier protein + ATP + Hexadecanoate (n-C16:0) -> AMP + Palmitoyl-ACP (n-C16:0ACP) + Diphosphate in the cytosol. Acyl-[acyl-carrier-protein] synthetase  (n-C16:0) (EC 6.2.1.20), encoded by WP_073051529.1 or WP_073055248.1 or (WP_073051051.1 and WP_073055248.1).
- Acyl carrier protein + ATP + Hexadecenoate (n-C16:1) -> AMP + Cis-hexadec-9-enoyl-[acyl-carrier protein] (n-C16:1) + Diphosphate in the cytosol. Acyl-[acyl-carrier-protein] synthetase  (n-C16:1), encoded by WP_073051529.1 or WP_073055248.1 or (WP_073051051.1 and WP_073055248.1).
- Acyl carrier protein + ATP + Octadecenoate (n-C18:1) -> AMP + Cis-octadec-11-enoyl-[acyl-carrier protein] (n-C18:1) + Diphosphate in the cytosol. Acyl-[acyl-carrier-protein] synthetase  (n-C18:1), encoded by WP_073051529.1 or WP_073055248.1 or (WP_073051051.1 and WP_073055248.1).
- Acyl carrier protein + ATP + Octadecanoate (n-C18:0) -> AMP + Octadecanoyl-ACP (n-C18:0ACP) + Diphosphate in the cytosol. Acyl-[acyl-carrier-protein] synthetase  (n-C18:0) (EC 6.2.1.20), encoded by WP_073051529.1 or (WP_073051051.1 and WP_073055248.1).
- Acyl carrier protein + ATP + Dodecanoate (n-C12:0) -> AMP + Dodecanoyl-ACP (n-C12:0ACP) + Diphosphate in the cytosol. Acyl-[acyl-carrier-protein] synthetase  (n-C12:0) (EC 6.2.1.), encoded by WP_073051529.1 or (WP_073051051.1 and WP_073055248.1).
- Acyl carrier protein + ATP + Decanoate (n-C10:0) -> AMP + Decanoyl-ACP (n-C10:0ACP) + Diphosphate in the cytosol. Acyl-[acyl-carrier-protein] synthetase  (n-C10:0) (EC 6.2.1.20), encoded by WP_073051529.1 or (WP_073051051.1 and WP_073055248.1).
- Acyl carrier protein + ATP + Octanoate (n-C8:0) -> AMP + Octanoyl-ACP (n-C8:0ACP) + Diphosphate in the cytosol. Acyl-[acyl-carrier-protein] synthetase  (n-C8:0) (EC 6.2.1.), encoded by WP_073051529.1 or (WP_073051051.1 and WP_073055248.1).
- H+ + Nicotinamide adenine dinucleotide phosphate - reduced + Trans-3-cis-9-palmitoleoyl-[acyl-carrier protein] -> Cis-hexadec-9-enoyl-[acyl-carrier protein] (n-C16:1) + Nicotinamide adenine dinucleotide phosphate in the cytosol. Enoyl-[acyl-carrier-protein] reductase (NADPH) (n-C16:1) (EC 1.3.1.10), encoded by WP_073053628.1.
- H+ + Nicotinamide adenine dinucleotide phosphate - reduced + Trans-Hexadec-2-enoyl-[acyl-carrier protein] -> Nicotinamide adenine dinucleotide phosphate + Palmitoyl-ACP (n-C16:0ACP) in the cytosol. Enoyl-[acyl-carrier-protein] reductase (NADPH) (n-C16:0) (EC 1.3.1.10), encoded by WP_073053628.1.
- H+ + Nicotinamide adenine dinucleotide phosphate - reduced + Trans-Tetradec-2-enoyl-[acyl-carrier protein] -> Myristoyl-ACP (n-C14:0ACP) + Nicotinamide adenine dinucleotide phosphate in the cytosol. Enoyl-[acyl-carrier-protein] reductase (NADPH) (n-C14:0) (EC 2.3.1.86), encoded by WP_073053628.1.
- H+ + Nicotinamide adenine dinucleotide phosphate - reduced + Trans-Dodec-2-enoyl-[acyl-carrier protein] -> Dodecanoyl-ACP (n-C12:0ACP) + Nicotinamide adenine dinucleotide phosphate in the cytosol. Enoyl-[acyl-carrier-protein] reductase (NADPH) (n-C12:0) (EC 2.3.1.86), encoded by WP_073053628.1.
- H+ + Nicotinamide adenine dinucleotide phosphate - reduced + Trans-Dec-2-enoyl-[acyl-carrier protein] -> Decanoyl-ACP (n-C10:0ACP) + Nicotinamide adenine dinucleotide phosphate in the cytosol. Enoyl-[acyl-carrier-protein] reductase (NADPH) (n-C10:0) (EC 2.3.1.86), encoded by WP_073053628.1.
- Trans-Dec-2-enoyl-[acyl-carrier protein] <-> Cis-dec-3-enoyl-[acyl-carrier protein] (n-C10:1) in the cytosol. Trans-2-decenoyl-ACP isomerase, encoded by WP_073053624.1 or WP_073055421.1.
- Cis-dec-3-enoyl-[acyl-carrier protein] (n-C10:1) + H+ + Malonyl-[acyl-carrier protein] -> 3-oxo-cis-dodec-5-enoyl-[acyl-carrier protein] + Acyl carrier protein + CO2 in the cytosol. 3-oxoacyl-[acyl-carrier-protein] synthase (n-C12:1) (EC 2.3.1.41), encoded by WP_073051049.1 or WP_073053626.1 or WP_073057264.1.
- 3-oxo-cis-dodec-5-enoyl-[acyl-carrier protein] + H+ + Nicotinamide adenine dinucleotide phosphate - reduced -> (R)-3-hydroxy-cis-dodec-5-enoyl-[acyl-carrier protein] + Nicotinamide adenine dinucleotide phosphate in the cytosol. 3-oxoacyl-[acyl-carrier-protein] reductase (n-C12:1) (EC 1.1.1.100), encoded by WP_073051054.1 or WP_073051410.1 or WP_073053084.1 or WP_073056118.1 or WP_073058773.1.
- (R)-3-hydroxy-cis-dodec-5-enoyl-[acyl-carrier protein] -> H2O + Trans-3-cis-5-dodecenoyl-[acyl-carrier protein] in the cytosol. 3-hydroxyacyl-[acyl-carrier-protein] dehydratase (n-C12:1) (EC 4.2.1.61), encoded by WP_073053558.1 or WP_073053624.1 or WP_073055421.1.
- H+ + Nicotinamide adenine dinucleotide - reduced + Trans-3-cis-5-dodecenoyl-[acyl-carrier protein] -> Cis-dodec-5-enoyl-[acyl-carrier protein] (n-C12:1) + Nicotinamide adenine dinucleotide in the cytosol. Enoyl-[acyl-carrier-protein] reductase (NADH) (n-C12:1) (EC 1.3.1.9), encoded by WP_073053628.1.
- Cis-dodec-5-enoyl-[acyl-carrier protein] (n-C12:1) + H+ + Malonyl-[acyl-carrier protein] -> 3-oxo-cis-myristol-7-eoyl-[acyl-carrier protein] + Acyl carrier protein + CO2 in the cytosol. 3-oxoacyl-[acyl-carrier-protein] synthase (n-C14:1) (EC 2.3.1.41), encoded by WP_073051049.1 or WP_073053626.1 or WP_073057264.1.
- 3-oxo-cis-myristol-7-eoyl-[acyl-carrier protein] + H+ + Nicotinamide adenine dinucleotide phosphate - reduced -> (R)-3-hydroxy-cis-myristol-7-eoyl-[acyl-carrier protein] + Nicotinamide adenine dinucleotide phosphate in the cytosol. 3-oxoacyl-[acyl-carrier-protein] reductase (n-C14:1) (EC 1.1.1.100), encoded by WP_073051054.1 or WP_073051410.1 or WP_073053084.1 or WP_073056118.1 or WP_073058773.1.
- (R)-3-hydroxy-cis-myristol-7-eoyl-[acyl-carrier protein] -> H2O + Trans-3-cis-7-myristoleoyl-[acyl-carrier protein] in the cytosol. 3-hydroxyacyl-[acyl-carrier-protein] dehydratase (n-C14:1) (EC 4.2.1.61), encoded by WP_073053558.1 or WP_073053624.1 or WP_073055421.1.
- H+ + Nicotinamide adenine dinucleotide - reduced + Trans-3-cis-7-myristoleoyl-[acyl-carrier protein] -> Nicotinamide adenine dinucleotide + Cis-tetradec-7-enoyl-[acyl-carrier protein] (n-C14:1) in the cytosol. Enoyl-[acyl-carrier-protein] reductase (NADH) (n-C14:1) (EC 1.3.1.9), encoded by WP_073053628.1.
- H+ + Nicotinamide adenine dinucleotide phosphate - reduced + Trans-3-cis-7-myristoleoyl-[acyl-carrier protein] -> Nicotinamide adenine dinucleotide phosphate + Cis-tetradec-7-enoyl-[acyl-carrier protein] (n-C14:1) in the cytosol. Enoyl-[acyl-carrier-protein] reductase (NADPH) (n-C14:1) (EC 1.3.1.10), encoded by WP_073053628.1.
- H+ + Nicotinamide adenine dinucleotide phosphate - reduced + Trans-3-cis-5-dodecenoyl-[acyl-carrier protein] -> Cis-dodec-5-enoyl-[acyl-carrier protein] (n-C12:1) + Nicotinamide adenine dinucleotide phosphate in the cytosol. Enoyl-[acyl-carrier-protein] reductase (NADPH) (n-C12:1) (EC 1.3.1.10), encoded by WP_073053628.1.
- H+ + Nicotinamide adenine dinucleotide phosphate - reduced + Trans-Oct-2-enoyl-[acyl-carrier protein] -> Nicotinamide adenine dinucleotide phosphate + Octanoyl-ACP (n-C8:0ACP) in the cytosol. Enoyl-[acyl-carrier-protein] reductase (NADPH) (n-C8:0) (EC 2.3.1.86), encoded by WP_073053628.1.
- H+ + Nicotinamide adenine dinucleotide phosphate - reduced + Trans-Hex-2-enoyl-[acyl-carrier protein] -> Hexanoyl-ACP (n-C6:0ACP) + Nicotinamide adenine dinucleotide phosphate in the cytosol. Enoyl-[acyl-carrier-protein] reductase (NADPH) (n-C6:0) (EC 2.3.1.86), encoded by WP_073053628.1.
- But-2-enoyl-[acyl-carrier protein] + H+ + Nicotinamide adenine dinucleotide phosphate - reduced -> Butyryl-ACP (n-C4:0ACP) + Nicotinamide adenine dinucleotide phosphate in the cytosol. Enoyl-[acyl-carrier-protein] reductase (NADPH) (n-C4:0) (EC 2.3.1.86), encoded by WP_073053628.1.
- 2 D-Alanine + ATP <-> ADP + D-Alanyl-D-alanine + H+ + Phosphate in the cytosol. D-alanine-D-alanine ligase (reversible) (EC 6.3.2.4), encoded by WP_073052433.1.
- D-Alanyl-D-alanine + ATP + UDP-N-acetylmuramoyl-L-alanyl-D-gamma-glutamyl-meso-2,6-diaminopimelate -> ADP + H+ + Phosphate + UDP-N-acetylmuramoyl-L-alanyl-D-glutamyl-meso-2,6-diaminopimeloyl-D-alanyl-D-alanine in the cytosol. UDP-N-acetylmuramoyl-L-alanyl-D-glutamyl-meso-2,6-diaminopimeloyl-D-alanyl-D-alanine synthetase (EC 6.3.2.10), encoded by WP_073052426.1.
- Undecaprenyl phosphate + UDP-N-acetylmuramoyl-L-alanyl-D-glutamyl-meso-2,6-diaminopimeloyl-D-alanyl-D-alanine -> Undecaprenyl-diphospho-N-acetylmuramoyl-L-alanyl-D-glutamyl-meso-2,6-diaminopimeloyl-D-alanyl-D-alanine + UMP in the cytosol. Phospho-N-acetylmuramoyl-pentapeptide-transferase (meso-2,6-diaminopimelate) (EC 2.7.8.13), encoded by WP_073052427.1.
- UDP-N-acetyl-D-glucosamine + Undecaprenyl-diphospho-N-acetylmuramoyl-L-alanyl-D-glutamyl-meso-2,6-diaminopimeloyl-D-alanyl-D-alanine -> H+ + Undecaprenyl-diphospho-N-acetylmuramoyl-(N-acetylglucosamine)-L-ala-D-glu-meso-2,6-diaminopimeloyl-D-ala-D-ala + UDP in the cytosol. UDP-N-acetylglucosamine-N-acetylmuramyl-(pentapeptide)pyrophosphoryl-undecaprenol N-acetylglucosamine transferase (EC 2.4.1.227), encoded by WP_073052430.1.
- Decanoyl-CoA (n-C10:0CoA) + H2O -> Coenzyme A + Decanoate (n-C10:0) + H+ in the cytosol. Fatty-acid-CoA thioesterase (decanoate) (EC 3.1.2.2), encoded by WP_073053117.1.
- H2O + Tetradecanoyl-CoA (n-C14:0CoA) -> Coenzyme A + H+ + Tetradecanoate (n-C14:0) in the cytosol. Fatty-acid-CoA thioesterase (tetradecanoate) (EC 3.1.2.2), encoded by WP_073053117.1 or WP_084527076.1.
- H2O + Stearoyl-CoA (n-C18:0CoA) -> Coenzyme A + H+ + Octadecanoate (n-C18:0) in the cytosol. Fatty-acid-CoA thioesterase (octadecanoate) (EC 3.1.2.2), encoded by WP_073053117.1.
- H2O + Hexanoyl-CoA (n-C6:0CoA) -> Coenzyme A + H+ + Hexanoate (n-C6:0) in the cytosol. Fatty-acid-CoA thioesterase (hexanoate), encoded by WP_073053117.1.
- H2O + Octanoyl-CoA (n-C8:0CoA) -> Coenzyme A + H+ + Octanoate (n-C8:0) in the cytosol. Fatty-acid-CoA thioesterase (octanoate), encoded by WP_073053117.1.
- ATP [cytosol] + Coenzyme A [cytosol] + Dodecanoate (n-C12:0) [periplasm] + H+ [periplasm] -> AMP [cytosol] + Dodecanoyl-CoA (n-C12:0CoA) [cytosol] + H+ [cytosol] + Diphosphate [cytosol]. Fatty-acid-CoA ligase (dodecanoate transport via vectoral Co-A coupling), no gene assigned.
- Dodecanoyl-CoA (n-C12:0CoA) + H2O -> Coenzyme A + Dodecanoate (n-C12:0) + H+ in the cytosol. Fatty-acid-CoA thioesterase (dodecanoate) (EC 3.1.2.2), encoded by WP_073053117.1.
- ATP [cytosol] + Coenzyme A [cytosol] + H+ [periplasm] + Tetradecenoate (n-C14:1) [periplasm] -> AMP [cytosol] + H+ [cytosol] + Diphosphate [cytosol] + Tetradecenoyl-CoA (n-C14:1CoA) [cytosol]. Fatty-acid-CoA ligase (tetradecenoate transport via vectoral Co-A coupling), no gene assigned.
- H2O + Tetradecenoyl-CoA (n-C14:1CoA) -> Coenzyme A + H+ + Tetradecenoate (n-C14:1) in the cytosol. Fatty-acid-CoA thioesterase (tetradecenoate), encoded by WP_073053117.1.
- ATP [cytosol] + Coenzyme A [cytosol] + H+ [periplasm] + Hexadecanoate (n-C16:0) [periplasm] -> AMP [cytosol] + H+ [cytosol] + Palmitoyl-CoA (n-C16:0CoA) [cytosol] + Diphosphate [cytosol]. Fatty-acid-CoA ligase (hexadecanoate transport via vectoral Co-A coupling), no gene assigned.
- H2O + Palmitoyl-CoA (n-C16:0CoA) -> Coenzyme A + H+ + Hexadecanoate (n-C16:0) in the cytosol. Fatty-acid-CoA thioesterase (hexadecanoate) (EC 3.1.2.22), encoded by WP_073053117.1 or WP_084527076.1.
- ATP [cytosol] + Coenzyme A [cytosol] + H+ [periplasm] + Hexadecenoate (n-C16:1) [periplasm] -> AMP [cytosol] + H+ [cytosol] + Hexadecenoyl-CoA (n-C16:1CoA) [cytosol] + Diphosphate [cytosol]. Fatty-acid-CoA ligase (hexadecenoate transport via vectoral Co-A coupling), no gene assigned.
- H2O + Hexadecenoyl-CoA (n-C16:1CoA) -> Coenzyme A + H+ + Hexadecenoate (n-C16:1) in the cytosol. Fatty-acid-CoA thioesterase (hexadecenoate), encoded by WP_073053117.1 or WP_084527076.1.
- ATP [cytosol] + Coenzyme A [cytosol] + H+ [periplasm] + Octadecenoate (n-C18:1) [periplasm] -> AMP [cytosol] + H+ [cytosol] + Octadecenoyl-CoA (n-C18:1CoA) [cytosol] + Diphosphate [cytosol]. Fatty-acid-CoA ligase (octadecenoate transport via vectoral Co-A coupling), no gene assigned.
- H2O + Octadecenoyl-CoA (n-C18:1CoA) -> Coenzyme A + H+ + Octadecenoate (n-C18:1) in the cytosol. Fatty-acid-CoA thioesterase (octadecenoate), encoded by WP_073053117.1.
- Acetyl-CoA + D-Glucosamine 1-phosphate -> N-Acetyl-D-glucosamine 1-phosphate + Coenzyme A + H+ in the cytosol. Glucosamine-1-phosphate N-acetyltransferase (EC 2.3.1.157), encoded by WP_073054523.1.
- N-Acetyl-D-glucosamine 1-phosphate + H+ + UTP -> Diphosphate + UDP-N-acetyl-D-glucosamine in the cytosol. UDP-N-acetylglucosamine diphosphorylase (EC 2.7.7.23), encoded by WP_073054523.1.
- Phosphoenolpyruvate + UDP-N-acetyl-D-glucosamine -> Phosphate + UDP-N-acetyl-3-O-(1-carboxyvinyl)-D-glucosamine in the cytosol. UDP-N-acetylglucosamine 1-carboxyvinyltransferase (EC 2.5.1.7), encoded by WP_073052026.1.
- H+ + Nicotinamide adenine dinucleotide phosphate - reduced + UDP-N-acetyl-3-O-(1-carboxyvinyl)-D-glucosamine -> Nicotinamide adenine dinucleotide phosphate + UDP-N-acetylmuramate in the cytosol. UDP-N-acetylenolpyruvoylglucosamine reductase (EC 1.3.1.98), encoded by WP_073052432.1.
- L-Alanine + ATP + UDP-N-acetylmuramate -> ADP + H+ + Phosphate + UDP-N-acetylmuramoyl-L-alanine in the cytosol. UDP-N-acetylmuramoyl-L-alanine synthetase (EC 6.3.2.8), encoded by WP_073052431.1.
- ATP + D-Glutamate + UDP-N-acetylmuramoyl-L-alanine -> ADP + H+ + Phosphate + UDP-N-acetylmuramoyl-L-alanyl-D-glutamate in the cytosol. UDP-N-acetylmuramoyl-L-alanyl-D-glutamate synthetase (EC 6.3.2.9), encoded by WP_073052428.1.
- Meso-2,6-Diaminoheptanedioate + ATP + UDP-N-acetylmuramoyl-L-alanyl-D-glutamate -> ADP + H+ + Phosphate + UDP-N-acetylmuramoyl-L-alanyl-D-gamma-glutamyl-meso-2,6-diaminopimelate in the cytosol. UDP-N-acetylmuramoyl-L-alanyl-D-glutamyl-meso-2,6-diaminopimelate synthetase (EC 6.3.2.13), encoded by WP_073052879.1.
- CTP + D-Glucose 1-phosphate + H+ <-> Diphosphate + CDP-glucose in the cytosol. Alpha-D-glucose cytidylyltransferase (EC 2.7.7.33), no gene assigned.
- CDP-glucose -> H2O + CDP-4-dehydro-6-deoxy-D-glucose in the cytosol. CDP glucose 4 6 dehydratase (EC 4.2.1.45), no gene assigned.
- H+ + Nicotinamide adenine dinucleotide - reduced + CDP-4-dehydro-6-deoxy-D-glucose -> H2O + Nicotinamide adenine dinucleotide + CDP-4-dehydro-3-6-dideoxy-D-glucose in the cytosol. CDP 4 dehydro 6 deoxyglucose reductase, no gene assigned.
- H+ + Nicotinamide adenine dinucleotide - reduced + CDP-4-dehydro-3-6-dideoxy-D-glucose -> Nicotinamide adenine dinucleotide + CDP-abequose in the cytosol. CDP abequose synthase, no gene assigned.
- DTTP + D-Glucose 1-phosphate + H+ -> DTDPglucose + Diphosphate in the cytosol. Glucose-1-phosphate thymidylyltransferase (EC 2.7.7.24), encoded by WP_073052451.1.
- DTDPglucose -> DTDP-4-dehydro-6-deoxy-D-glucose + H2O in the cytosol. DTDPglucose 4,6-dehydratase (EC 4.2.1.46), encoded by WP_073052216.1 or WP_073052450.1.
- DTDP-4-dehydro-6-deoxy-D-glucose -> DTDP-4-dehydro-6-deoxy-L-mannose in the cytosol. DTDP-4-dehydrorhamnose 3,5-epimerase (EC 5.1.3.13), encoded by WP_073052453.1.
- DTDP-4-dehydro-6-deoxy-L-mannose + H+ + Nicotinamide adenine dinucleotide phosphate - reduced -> DTDP-L-rhamnose + Nicotinamide adenine dinucleotide phosphate in the cytosol. DTDP-4-dehydrorhamnose reductase (EC 1.1.1.133), encoded by WP_073052452.1.
- D-Glucose 1-phosphate + H+ + UTP -> Diphosphate + UDPglucose in the cytosol. UTP-glucose-1-phosphate uridylyltransferase (irreversible) (EC 2.7.7.9), encoded by WP_073056640.1.
- H2O + 2 Nicotinamide adenine dinucleotide + UDPglucose -> 3 H+ + 2 Nicotinamide adenine dinucleotide - reduced + UDP-D-glucuronate in the cytosol. UDPglucose 6-dehydrogenase (EC 1.1.1.22), encoded by WP_073054278.1.
- D-Fructose 6-phosphate + L-Glutamine -> D-Glucosamine 6-phosphate + L-Glutamate in the cytosol. Glutamine-fructose-6-phosphate transaminase (EC 2.6.1.16), encoded by WP_073052396.1 or WP_073055537.1.
- D-Glucosamine 1-phosphate <-> D-Glucosamine 6-phosphate in the cytosol. Phosphoglucosamine mutase (EC 5.4.2.10), encoded by WP_073050838.1 or WP_073058272.1.
- D-Glutamate <-> L-Glutamate in the cytosol. Glutamate racemase (EC 5.1.1.3), encoded by WP_073052541.1.
- H2O + Two disacharide linked murein units, pentapeptide crosslinked tetrapeptide (A2pm->D-ala) (middle of chain) -> D-Alanine + Two disacharide linked murein units, tetrapeptide corsslinked tetrapeptide (A2pm->D-ala) (middle of chain) in the extracellular space. Murein D,D-carboxypeptidase (murein5px4p) (periplasm) (EC 3.4.16.4), encoded by WP_073053053.1.
- H2O + Three disacharide linked murein units (pentapeptide crosslinked tetrapeptide (A2pm->D-ala) tetrapeptide corsslinked tetrapeptide (A2pm->D-ala)) (middle of chain) -> D-Alanine + Three disacharide linked murein units (tetrapeptide crosslinked tetrapeptide (A2pm->D-ala) & tetrapeptide corsslinked tetrapeptide (A2pm->D-ala)) (middle of chain) in the extracellular space. Murein D,D-carboxypeptidase (murein5px4px4p) (periplasm) (EC 3.4.16.4), encoded by WP_073053053.1.
- H2O + Two linked disacharide pentapeptide murein units (uncrosslinked, middle of chain) -> D-Alanine + Two linked disacharide pentapeptide and tetrapeptide murein units (uncrosslinked, middle of chain) in the extracellular space. Murein D,D-carboxypeptidase (murein5p5p) (periplasm) (EC 3.4.16.4), encoded by WP_073053053.1.
- H2O + Two linked disacharide pentapeptide and tetrapeptide murein units (uncrosslinked, middle of chain) -> D-Alanine + Two linked disacharide tetrapeptide murein units (uncrosslinked, middle of chain) in the extracellular space. Murein D,D-carboxypeptidase (murein5p4p) (periplasm) (EC 3.4.16.4), encoded by WP_073053053.1.
- H2O + Two linked disacharide pentapeptide and tripeptide murein units (uncrosslinked, middle of chain) -> D-Alanine + Two linked disacharide tetrapeptide and tripeptide murein units (uncrosslinked, middle of chain) in the extracellular space. Murein D,D-carboxypeptidase (murein5p3p) (periplasm) (EC 3.4.16.4), encoded by WP_073053053.1.
- H2O + 1D-myo-Inositol 1-phosphate -> Myo-Inositol + Phosphate in the cytosol. Myo-inositol 1-phosphatase (EC 3.1.3.25), encoded by WP_073050985.1 or WP_073051520.1 or WP_073056612.1 or WP_073058005.1.
- Acetyl-CoA + Undecaprenyl diphosphate galactose-rhamnose-mannose-abequose -> Coenzyme A + Undecaprenyl diphosphate galactose-rhamnose-mannose-abequose-acetyl in the cytosol. O-antigen Acetyl-Transferase, no gene assigned.
- H2O + Undecaprenyl diphosphate -> H+ + Phosphate + Undecaprenyl phosphate in the cytosol. Undecaprenyl-diphosphatase, encoded by WP_073054164.1.
- Undecaprenyl phosphate + Uridine 5''-diphospho-{beta}-4-deoxy-4-amino-L-arabinose -> Undecaprenyl phosphate-4-amino-4-deoxy-L-arabinose + UDP in the cytosol. Undecaprenyl phosphate 4-amino-4-deoxy L-arabinose synthase, encoded by WP_073057332.1.
- GDP-D-mannose + H2O -> GMP + 2 H+ + D-Mannose 1-phosphate in the cytosol. GDP-mannose phyrophosphatase (EC 3.6.1.21), encoded by WP_073052661.1.
- GDP + H+ + D-Mannose 1-phosphate -> GDP-D-mannose + Phosphate in the cytosol. Mannose-1-phosphate guanylyltransferase (GDP) (EC 2.7.7.22), encoded by WP_073057915.1.